Organism: Dyadobacter luteus. Proteins placed by automatic annotation (unreviewed entries).

Sub-pathway: N(2)-acetyl-L-ornithine from L-glutamate
Step 2 of 4: acetylglutamate kinase (EC 2.7.2.8). Genes: argB (DSL64_10300, A0A3D8YCU5)
  N-acetyl-L-glutamate + ATP = N-acetyl-L-glutamyl 5-phosphate + ADP [RHEA:14629]
Step 3 of 4: N-acetyl-gamma-glutamyl-phosphate reductase (EC 1.2.1.38). Genes: argC (DSL64_09070, A0A3D8YD34)
  N-acetyl-L-glutamate 5-semialdehyde + phosphate + NADP(+) = N-acetyl-L-glutamyl 5-phosphate + NADPH + H(+) [RHEA:21588]

Sub-pathway: carbamoyl phosphate from bicarbonate
Step 1 of 1: carbamoyl-phosphate synthase (glutamine-hydrolyzing) (EC 6.3.5.5). Genes: carA (DSL64_10955, A0A3D8YCM0)
  hydrogencarbonate + L-glutamine + 2 ATP + H2O = carbamoyl phosphate + L-glutamate + 2 ADP + phosphate + 2 H(+) [RHEA:18633]
  L-glutamine + H2O = L-glutamate + NH4(+) [RHEA:15889]

Sub-pathway: L-arginine from L-ornithine and carbamoyl phosphate
Step 3 of 3: argininosuccinate lyase (EC 4.3.2.1). Genes: argH (DSL64_10340, A0A3D8YFK1)
  2-(N(omega)-L-arginino)succinate = fumarate + L-arginine [RHEA:24020]

Not placed at a step:
Member: N-succinylornithine carbamoyltransferase (EC 2.1.3.11). Genes: argF' (DSL64_09055, A0A3D8YDX2)
  N(2)-succinyl-L-ornithine + carbamoyl phosphate = N(2)-succinyl-L-citrulline + phosphate + H(+) [RHEA:25884]
Other members. Genes: argG (DSL64_09085, A0A3D8YD52)

Pathway: L-arginine biosynthesis (amino-acid biosynthesis) in Dyadobacter luteus.
